Clusters of the STRING functional association network
Organism: Pan troglodytes

7-methylguanosine cap hypermethylation: SNRPF, SNRPD3, SNRPE, SNRPG, SNRPD2, SNRPD1
KH-like RNA-binding domain, and KH-like RNA-binding domain: NLRP14, KHDC1, DPPA5, OOEP-2, DPPA5-2, KHDC1-2
Mixed, incl. FAM24 family, and Testis-expressed sequence 13 protein family: FAM24A, CK820_G0003782, IQCF6, ENSPTRP00000081659, TEX13D, ENSPTRP00000086995
Mostly uncharacterized, incl. Protein FAM228, and Cell surface glycoprotein CD200 receptor: OR5A1, MS4A10, EID2B, FAM228A, CD200R1, CARD6, ERICH5, DMRTC1B, SAMD15, TAFA3, MAGEE1, C1H1orf127, AARD, MAGEE1-2, EID2B-2, ENSPTRP00000080603, C14H14orf178, DMRTC1B-2, PNMA6F
Mostly uncharacterized, incl. Protein FAM228, and Cell surface glycoprotein CD200 receptor: OR5A1, EID2B, FAM228A, CD200R1, DMRTC1B, TAFA3, MAGEE1, C1H1orf127, MAGEE1-2, EID2B-2, ENSPTRP00000080603, DMRTC1B-2, PNMA6F
Mixed, incl. EP300-interacting inhibitor of differentiation, and PNMA: EID2B, MAGEE1, MAGEE1-2, EID2B-2, PNMA6F
Mixed, incl. Protein FAM228, and Doublesex- and mab-3-related transcription factor C1/C2, C-terminal: FAM228A, DMRTC1B, TAFA3, ENSPTRP00000080603, DMRTC1B-2
Mostly uncharacterized, incl. Dermatan sulfate biosynthesis, and Phostensin/Taperin: C1H1orf87, GHDC, NCAN, CCDC9, CK820_G0017293, PPP1R18, ZBTB9, BNIP5, TMEM270, DZIP1, SDR42E2, DSEL, C1H1orf185, ENSPTRP00000066020, DALRD3, TMEM44, FSIP1, TMEM270-2, ITPRID1, ENSPTRP00000091232, RNFT2
Mixed, incl. Phostensin/Taperin, and Sperm-specific antigen 2 C-terminus: C1H1orf87, PPP1R18, BNIP5, TMEM270, SDR42E2, C1H1orf185, ENSPTRP00000066020, TMEM44, TMEM270-2, ITPRID1
Mixed, incl. Sperm-specific antigen 2 C-terminus, and Intrinsic Pathway for Apoptosis: C1H1orf87, BNIP5, C1H1orf185, TMEM270-2, ITPRID1
Mixed, incl. Dermatan sulfate biosynthesis, and tRNA C3-cytosine methylation: GHDC, NCAN, CCDC9, CK820_G0017293, DSEL, DALRD3, ENSPTRP00000091232, RNFT2
Mostly uncharacterized, incl. Izumo sperm-egg fusion protein, and Gametogenetin: DCST2, DCST1, AIDA, OIT3, C11H11orf86, IZUMO1R, TMEM95, SPEM2, TMEM102, RAX, ANGPTL6, GGN, BCAM, IZUMO1, IZUMO2, NAT14, ZNF579, FIZ1, CCDC106, PPDPF, ZSCAN25, IGSF1, MAMSTR, SHROOM1, ZNF784, PPDPFL, TSPAN10, ZNF316, GGN-2, INCA1, IZUMO3, VWA1, RNF112, ADAM32, CRISP2, ZNF787, SPACA6, SHROOM1-2, IZUMO4
Mixed, incl. Izumo sperm-egg fusion protein, and Gametogenetin: DCST2, DCST1, C11H11orf86, IZUMO1R, TMEM95, SPEM2, TMEM102, ANGPTL6, GGN, BCAM, IZUMO1, IZUMO2, PPDPF, ZSCAN25, IGSF1, MAMSTR, SHROOM1, PPDPFL, GGN-2, INCA1, IZUMO3, RNF112, ADAM32, CRISP2, SPACA6, SHROOM1-2, IZUMO4
Mixed, incl. Gametogenetin, and Myosin II binding: C11H11orf86, SPEM2, TMEM102, ANGPTL6, GGN, BCAM, ZSCAN25, IGSF1, MAMSTR, SHROOM1, GGN-2, INCA1, SHROOM1-2
Mixed, incl. Gametogenetin, and Cellularization: C11H11orf86, SPEM2, TMEM102, GGN, BCAM, INCA1
Mixed, incl. Gametogenetin, and Apx/Shrm Domain 1: ANGPTL6, MAMSTR, SHROOM1, GGN-2, SHROOM1-2
Mixed, incl. Ribosomal L29 protein, and 90S preribosome assembly: RPL13, RPL30, ENSPTRP00000067490, LOC744808, RPL38, RPL8-2, ENSPTRP00000072308, ENSPTRP00000074973, ENSPTRP00000091318, LOC743136
Mixed, incl. Izumo sperm-egg fusion protein, and DC-STAMP-like protein: DCST2, DCST1, IZUMO1R, TMEM95, IZUMO1, IZUMO2, IZUMO3, ADAM32, CRISP2, SPACA6, IZUMO4
Fusion of sperm to egg plasma membrane involved in single fertilization: DCST2, IZUMO1R, TMEM95, IZUMO1, SPACA6
Izumo sperm-egg fusion protein, and Crisp: IZUMO2, IZUMO3, ADAM32, CRISP2, IZUMO4
Mostly uncharacterized, incl. Retinal homeobox protein RAX/RAX2, and Acetyltransferase (GNAT) family: OIT3, RAX, NAT14, ZNF579, FIZ1, CCDC106, ZNF784, TSPAN10, ZNF316, VWA1, ZNF787
Mixed, incl. Acetyltransferase (GNAT) family, and Tetraspanin, conserved site: NAT14, ZNF579, FIZ1, CCDC106, TSPAN10
Mostly uncharacterized, incl. Neurensin, and CFAP97 domain-containing protein 1/2: OR5J2, CCDC175, MAN2C1, OR1D5, C17H17orf50, GSDMA, ANKFN1, C17H17orf64, ENGASE, MORC1, PPEF2, CEP72, CCNO, NRSN1, LOC749798, TBC1D26, TTLL9, LRRC3C, LOC455056, IQCN, C17H17orf98, KRTAP9-1, STMP1, CDRT15, CFAP97D1, KAAG1, OR3A2, TPK1, ABCC11, LOC750927, TTC34, C2AH2orf81, C10H10orf67
Mostly uncharacterized, incl. Neurensin, and CFAP97 domain-containing protein 1/2: MAN2C1, OR1D5, C17H17orf50, GSDMA, C17H17orf64, ENGASE, MORC1, PPEF2, NRSN1, TBC1D26, LRRC3C, LOC455056, C17H17orf98, KRTAP9-1, CDRT15, CFAP97D1, KAAG1, OR3A2, TPK1, ABCC11, LOC750927
Mixed, incl. CFAP97 domain-containing protein 1/2, and Coiled-coil domain-containing protein 144A/B/C: OR1D5, C17H17orf50, C17H17orf64, TBC1D26, LOC455056, C17H17orf98, KRTAP9-1, CDRT15, CFAP97D1, LOC750927
Mixed, incl. Coiled-coil domain-containing protein 144A/B/C, and Rab-GTPase-TBC domain: C17H17orf64, TBC1D26, LOC455056, CDRT15, LOC750927
Mixed, incl. Neurensin, and Thiamine diphosphate metabolic process: PPEF2, NRSN1, OR3A2, TPK1, ABCC11
Mixed, incl. Cyclin A2-CDK2 complex, and Gamma-tubulin complex localization: CCDC175, ANKFN1, CEP72, CCNO, TTLL9, TTC34, C2AH2orf81, C10H10orf67
Mixed, incl. peptidyl-L-cysteine S-palmitoylation, and NOSIP mediated eNOS trafficking: LRRC41, CKAP4, HERC1, NOS2, CCDC43, TGIF1, PALM, RCN3, NOSIP, ZFP28, OSR1, TGIF2, SPSB4, WDR53, FBXO45, SENP5, NOS3, ZDHHC2, ZDHHC12, SPSB1, ZDHHC13, ZDHHC14, CHADL, SMR3B, ZDHHC5, SMCO1, ENSPTRP00000058608, ZDHHC19, ZDHHC22, ZDHHC4, TMEM252, BCL2L14, MYCBP2, CLDND1, ZDHHC23, SYT7, ENSPTRP00000073235, MAP3K12, GOLGA7B, ZNF813, LOC742064, SPSB2, ZDHHC9, MCF2L2, GOLGA7, ZDHHC20, ENSPTRP00000093021, PCYT1A
Mixed, incl. peptidyl-L-cysteine S-palmitoylation, and DHHC palmitoyltransferase: CKAP4, CCDC43, TGIF1, PALM, ZFP28, OSR1, TGIF2, ZDHHC2, ZDHHC12, ZDHHC13, ZDHHC14, CHADL, ZDHHC5, ENSPTRP00000058608, ZDHHC22, ZDHHC4, BCL2L14, CLDND1, ZDHHC23, SYT7, ENSPTRP00000073235, GOLGA7B, ZNF813, LOC742064, ZDHHC9, MCF2L2, GOLGA7, ZDHHC20, ENSPTRP00000093021
peptidyl-L-cysteine S-palmitoylation, and Regulation of protein localization to phagocytic vesicle: CKAP4, ZDHHC2, ZDHHC14, ZDHHC5, ENSPTRP00000058608, ZDHHC22, ZDHHC4, CLDND1, ZDHHC23, ENSPTRP00000073235, GOLGA7B, ZNF813, LOC742064, ZDHHC9, MCF2L2, GOLGA7, ZDHHC20, ENSPTRP00000093021
peptidyl-L-cysteine S-palmitoylation, and Regulation of protein localization to phagocytic vesicle: CKAP4, ZDHHC2, ZDHHC5, ENSPTRP00000058608, CLDND1, ENSPTRP00000073235, GOLGA7B, ZDHHC9, GOLGA7, ZDHHC20, ENSPTRP00000093021
Mixed, incl. Golgin subfamily A member 7/ERF4 family, and Regulation of protein localization to phagocytic vesicle: ZDHHC5, CLDND1, ENSPTRP00000073235, ZDHHC9, GOLGA7, ENSPTRP00000093021
Mixed, incl. D3 dopamine receptor binding, and Negative regulation of collagen fibril organization: PALM, ZDHHC13, CHADL, BCL2L14, SYT7
Mixed, incl. NOSIP mediated eNOS trafficking, and Regulator of chromosome condensation (RCC1) repeat: LRRC41, HERC1, NOS2, RCN3, NOSIP, SPSB4, WDR53, FBXO45, SENP5, NOS3, SPSB1, SMR3B, SMCO1, ZDHHC19, TMEM252, MYCBP2, MAP3K12, SPSB2, PCYT1A
Mixed, incl. Sentrin-specific protease 3/5, conserved domain, and Choline-phosphate cytidylyltransferase Pcy1-like: HERC1, WDR53, FBXO45, SENP5, ZDHHC19, MYCBP2, MAP3K12, PCYT1A
Nitric-oxide synthase activity, and SOCS box domain: LRRC41, NOS2, SPSB4, SPSB1, SPSB2
Mostly uncharacterized, incl. CYFIP-related Rac1 interactor, and Lipase-like: SPATS2, FAM49A, KLHL29, FAM110A, PXDC1, FAM49B, AMZ2, FAM177B, HDHD3, FAM228B, DEPDC4, TTC22, ZDHHC18, ENSPTRP00000070974, MGARP, ENSPTRP00000073520, RABGAP1L, FAM135B, MYCNOS
Mostly uncharacterized, incl. Lipase-like, and Peptidase M54, archaemetzincin: KLHL29, FAM110A, PXDC1, AMZ2, FAM177B, HDHD3, DEPDC4, ZDHHC18, ENSPTRP00000070974, RABGAP1L, FAM135B
Mixed, incl. Peptidase M54, archaemetzincin, and Kinesin-like: KLHL29, PXDC1, AMZ2, HDHD3, RABGAP1L
